Staphylococcus simulans IVB6241
===============================

Carbohydrate-active enzymes of this genome, by CAZy family (locus or protein name [GenBank protein]).
Taxonomy ID: 1286
Lineage: cellular organisms; Bacteria; Bacillati; Bacillota; Bacilli; Caryophanales; Staphylococcaceae; Staphylococcus
Glycoside Hydrolases (GH) in 14 proteins; GlycosylTransferases (GT) in 23 proteins; Carbohydrate Esterases (CE) in 2 proteins; Carbohydrate-Binding Modules (CBM) in 4 proteins

GH1
  MUA31_09815 (fragment) [UXR34675.1]
GH2
  MUA31_02485 [UXR35807.1]
GH13
  MUA31_13040 (TreC) [UXR35266.1]
GH32
  MUA31_04680 [UXR36207.1]
  MUA31_07600 [UXR34251.1]
GH33
  MUA31_13440 [UXR35340.1]
GH35
  MUA31_00715 [UXR35488.1]
GH73
  MUA31_00275 [UXR35403.1]
  MUA31_03275 [UXR35958.1]
  MUA31_05605 [UXR36348.1]
  MUA31_09870 [UXR34686.1]
GH170
  MUA31_01600 [UXR35641.1]
GHnc
  MUA31_10755 [UXR34854.1]
  MUA31_04390 [UXR36160.1]
GT2
  MUA31_01765 [UXR35674.1]
  MUA31_13270 [UXR35307.1]
  MUA31_12035 [UXR35091.1]
  MUA31_01815 [UXR35684.1]
  MUA31_01770 [UXR35675.1]
  MUA31_01515 [UXR35626.1]
GT4
  MUA31_08675 [UXR34457.1]
  MUA31_07005 (BshA) [UXR34137.1]
  MUA31_02965 [UXR35899.1]
  MUA31_08685 [UXR34458.1]
  MUA31_01510 [UXR35625.1]
  MUA31_01480 [UXR35619.1]
  MUA31_01790 [UXR35679.1]
GT8
  MUA31_03800 [UXR36060.1]
GT26
  MUA31_12085 [UXR35100.1]
GT28
  MUA31_07170 [UXR34167.1]
  MUA31_10160 [UXR34739.1]
GT51
  MUA31_05050 (SgtB) [UXR36278.1]
  MUA31_07045 [UXR34145.1]
  MUA31_05805 [UXR36385.1]
GT119
  MUA31_04475 [UXR36174.1]
  MUA31_09475 [UXR34609.1]
  MUA31_02860 [UXR35878.1]
CE9
  MUA31_00740 (NagA) [UXR35492.1]
  MUA31_01950 (NagA) [UXR35710.1]
CBM50
  MUA31_06900 [UXR34118.1]
  MUA31_11390 [UXR34971.1]
CBM50+CBM50
  MUA31_11935 [UXR35072.1]
CBM50+CBM50+CBM50
  MUA31_13100 [UXR35277.1]